L-methionine biosynthesis via de novo pathway in Thauera phenylacetica B4P

Class: Amino-acid biosynthesis. Proteins placed by automatic annotation (unreviewed entries).

Sub-pathway: L-homoserine from L-aspartate
Step 2 of 3: aspartate-semialdehyde dehydrogenase (EC 1.2.1.11). Genes: asd (C667_11357, N6YZD9)
  L-aspartate 4-semialdehyde + phosphate + NADP(+) = 4-phospho-L-aspartate + NADPH + H(+) [RHEA:24284]

Sub-pathway: O-succinyl-L-homoserine from L-homoserine
Step 1 of 1: homoserine O-succinyltransferase (EC 2.3.1.46). Genes: metX (C667_04235, N6YVQ3)
  L-homoserine + succinyl-CoA = O-succinyl-L-homoserine + CoA [RHEA:22008]

Sub-pathway: L-homocysteine from O-succinyl-L-homoserine
Step 1 of 1. Genes: metZ (C667_21334, N6ZK97)
  O-succinyl-L-homoserine + hydrogen sulfide = L-homocysteine + succinate [RHEA:27826]

Sub-pathway: L-methionine from L-homocysteine (MetH route)
Step 1 of 1: methionine synthase (EC 2.1.1.13). Genes: metH (C667_13330, N6YY91)
  (6S)-5-methyl-5,6,7,8-tetrahydrofolate + L-homocysteine = (6S)-5,6,7,8-tetrahydrofolate + L-methionine [RHEA:11172]

Not placed at a step:
Other members. Genes: C667_20804 (N6ZL89)
